EMBL GEMs Acinetobacter ursingii DSM 16037 CIP 107286: Cysteine Metabolism
Organism: Acinetobacter ursingii DSM 16037 CIP 107286
12 reactions and 20 genes.
The model file names no subsystems; reactions are grouped by the subsystem or pathway that their identifiers have in BiGG, VMH, KEGG or MetaCyc, so a group may be only a fragment of its pathway.

1. Alanyl aminopeptidase (cys-gly), EC 3.4.13.18
   Cys-Gly + H2O -> L-Cysteine + Glycine  (cytosol)
   Genes: WP_004986900.1 or WP_004989071.1 or WP_004989150.1

2. Cysteine Desulfhydrase, EC 4.4.1.8
   L-Cysteine + H2O -> Hydrogen sulfide + Ammonium + Pyruvate  (cytosol)
   Genes: WP_004988216.1 or WP_005002011.1

3. Cysteine synthase, EC 2.5.1.65
   O-Acetyl-L-serine + Hydrogen sulfide -> Acetate + L-Cysteine + H+  (cytosol)
   Genes: WP_004987598.1 or WP_004991298.1

4. Cysteine desulfurase
   L-Cysteine -> L-Alanine + Sulfur  (cytosol)
   Genes: WP_004989071.1

5. Sulfate adenyltransferase, EC 2.7.7.4
   ATP + GTP + H2O + Sulfate -> Adenosine 5'-phosphosulfate + GDP + Phosphate + Diphosphate  (cytosol)
   Genes: WP_004991043.1 or (WP_004990598.1 and WP_035245654.1)

6. Adenylyl-sulfate kinase, EC 2.7.1.25
   Adenosine 5'-phosphosulfate + ATP -> ADP + H+ + 3'-Phosphoadenylyl sulfate  (cytosol)
   Genes: WP_004988781.1

7. Phosphoadenylyl-sulfate reductase (thioredoxin), EC 1.8.4.8
   3'-Phosphoadenylyl sulfate + Reduced thioredoxin -> 2 H+ + Adenosine 3',5'-bisphosphate + Sulfite + Oxidized thioredoxin  (cytosol)
   Genes: WP_004991225.1 or WP_004992597.1 or WP_004993046.1 or (WP_004992597.1 and WP_004993046.1)

8. 3',5'-bisphosphate nucleotidase, EC 3.1.3.7
   H2O + Adenosine 3',5'-bisphosphate -> AMP + Phosphate  (cytosol)
   Genes: WP_004987995.1 or WP_004988335.1

9. Phosphoadenylyl-sulfate reductase (glutaredoxin), EC 1.8.4.8
   Glutaredoxin (reduced) + 3'-Phosphoadenylyl sulfate -> Glutaredoxin (oxidized) + 2 H+ + Adenosine 3',5'-bisphosphate + Sulfite  (cytosol)
   Genes: WP_004988322.1 or WP_004992597.1 or WP_004992626.1 or (WP_004988322.1 and WP_004992597.1) or (WP_004992597.1 and WP_004992626.1)

10. Serine O-acetyltransferase, EC 2.3.1.30
   Acetyl-CoA + L-Serine <-> O-Acetyl-L-serine + Coenzyme A  (cytosol)
   Genes: WP_004989595.1 or WP_010588742.1

11. O-acetyl-L-serine sulfhydrylase, EC 2.5.1.47
   O-Acetyl-L-serine + Thiosulfate -> Acetate + S-Sulfo-L-cysteine  (cytosol)
   Genes: WP_004991298.1

12. S-sulfo-L-cysteine sulfite lyase
   2 Reduced glutathione + S-Sulfo-L-cysteine -> L-Cysteine + Oxidized glutathione + H+ + Sulfite  (cytosol)